Protoporphyrin-IX biosynthesis in Candidatus Magnetobacterium bavaricum

Class: Porphyrin-containing compound metabolism. Proteins placed by automatic annotation (unreviewed entries).

Sub-pathway: 5-aminolevulinate from L-glutamyl-tRNA(Glu)
Step 1 of 2: glutamyl-tRNA reductase (EC 1.2.1.70). Genes: hemA (MBAV_000099, A0A0F3H0S4)
  (S)-4-amino-5-oxopentanoate + tRNA(Glu) + NADP(+) = L-glutamyl-tRNA(Glu) + NADPH + H(+) [RHEA:12344]
Step 2 of 2: glutamate-1-semialdehyde 2,1-aminomutase (EC 5.4.3.8). Genes: hemL (MBAV_000031, A0A0F3H0V0)
  (S)-4-amino-5-oxopentanoate = 5-aminolevulinate [RHEA:14265]

Sub-pathway: coproporphyrinogen-III from 5-aminolevulinate
Step 1 of 4: porphobilinogen synthase (EC 4.2.1.24). Genes: MBAV_000322 (A0A0F3H3H6)
  2 5-aminolevulinate = porphobilinogen + 2 H2O + H(+) [RHEA:24064]
Step 4 of 4: uroporphyrinogen decarboxylase (EC 4.1.1.37). Genes: hemE (MBAV_000274, A0A0F3H0B0)
  uroporphyrinogen III + 4 H(+) = coproporphyrinogen III + 4 CO2 [RHEA:19865]
